A KEGG organism pathway
Organism: Mycoplasmopsis cynos (Prokaryotes > Bacteria > Mycoplasmatota > Mycoplasmopsis)
Derived from the reference map by orthology, which does not show that the pathway is active here.

Reaction sequence 1
1. Acetyl-CoA <=> Acetyl phosphate. Acetyl-CoA + Orthophosphate <=> CoA + Acetyl phosphate (R00230, EC 2.3.1.8). Catalysed by phosphate acetyltransferase: MCYN0517 (MCYN_0517).
2. Acetyl phosphate <=> Acetate. ATP + Acetate <=> ADP + Acetyl phosphate (R00315, EC 2.7.2.1). Catalysed by acetate kinase: MCYN0802 (MCYN_0802).

Further reactions
  10-Formyltetrahydrofolate => 5,10-Methenyltetrahydrofolate. 5,10-Methenyltetrahydrofolate + H2O <=> 10-Formyltetrahydrofolate + H+ (R01655, EC 3.5.4.9). Catalysed by methylenetetrahydrofolate dehydrogenase (NADP+) / methenyltetrahydrofolate cyclohydrolase: MCYN0549 (MCYN_0549).
  5,10-Methenyltetrahydrofolate => 5,10-Methylenetetrahydrofolate. 5,10-Methylenetetrahydrofolate + NADP+ <=> 5,10-Methenyltetrahydrofolate + NADPH (R01220, EC 1.5.1.5). Catalysed by methylenetetrahydrofolate dehydrogenase (NADP+) / methenyltetrahydrofolate cyclohydrolase: MCYN0549.

The pathway described above: Carbon fixation pathways in prokaryotes - Mycoplasmopsis cynos
KEGG pathway mcy00720
Class: Metabolism > Energy metabolism

Modules complete in this genome
  Phosphate acetyltransferase-acetate kinase pathway, acetyl-CoA => acetate (M00579)
